Pathway: Carbon fixation in photosynthetic organisms - Neoehrlichia mikurensis
KEGG pathway nmik00710
Organism: Neoehrlichia mikurensis (Prokaryotes > Bacteria > Alphaproteobacteria > Neoehrlichia)
Genes are placed on KEGG's reference pathway by orthology. The organism may not use every step.
Class: Metabolism > Energy metabolism

## CAM (Crassulacean acid metabolism), light (module M00169, complete in this genome)
(1) (S)-Malate <=> Pyruvate + CO2. (S)-Malate + NADP+ <=> Pyruvate + CO2 + NADPH + H+ (R00216, EC 1.1.1.40). Catalysed by malate dehydrogenase (oxaloacetate-decarboxylating)(NADP+): LUA81_02575.
(2) Pyruvate => Phosphoenolpyruvate. ATP + Pyruvate + Orthophosphate <=> AMP + Phosphoenolpyruvate + Diphosphate (R00206, EC 2.7.9.1). Catalysed by pyruvate, orthophosphate dikinase: ppdK (LUA81_00820).

## Reductive pentose phosphate cycle (Calvin cycle) (module M00165, partly present)
(1) CO2 + D-Ribulose 1,5-bisphosphate => 3-Phospho-D-glycerate. Reaction R00024. No gene is listed for this step.
(2) 3-Phospho-D-glycerate => 3-Phospho-D-glyceroyl phosphate. ATP + 3-Phospho-D-glycerate <=> ADP + 3-Phospho-D-glyceroyl phosphate (R01512, EC 2.7.2.3). Catalysed by phosphoglycerate kinase: LUA81_02110.
(3) 3-Phospho-D-glyceroyl phosphate => D-Glyceraldehyde 3-phosphate. D-Glyceraldehyde 3-phosphate + Orthophosphate + NAD+ <=> 3-Phospho-D-glyceroyl phosphate + NADH + H+ (R01061, EC 1.2.1.12). Catalysed by glyceraldehyde 3-phosphate dehydrogenase (phosphorylating): gap (LUA81_01905).
(4) D-Glyceraldehyde 3-phosphate <=> Glycerone phosphate (R01015, EC 5.3.1.1). Catalysed by triosephosphate isomerase (TIM): LUA81_04530.
(5) D-Glyceraldehyde 3-phosphate + Glycerone phosphate => D-Fructose 1,6-bisphosphate. D-Fructose 1,6-bisphosphate <=> Glycerone phosphate + D-Glyceraldehyde 3-phosphate (R01068, EC 4.1.2.13). Catalysed by fructose-bisphosphate aldolase, class I: LUA81_02285.
(6) D-Fructose 1,6-bisphosphate => D-Fructose 6-phosphate. D-Fructose 1,6-bisphosphate + H2O <=> D-Fructose 6-phosphate + Orthophosphate (R00762, EC 3.1.3.11). Catalysed by fructose-1,6-bisphosphatase II: glpX (LUA81_00710).
(7) D-Fructose 6-phosphate + D-Glyceraldehyde 3-phosphate <=> D-Erythrose 4-phosphate + D-Xylulose 5-phosphate (R01067, EC 2.2.1.1). Catalysed by transketolase: tkt (LUA81_00240).
(8) D-Erythrose 4-phosphate + Glycerone phosphate => Sedoheptulose 1,7-bisphosphate. Sedoheptulose 1,7-bisphosphate <=> Glycerone phosphate + D-Erythrose 4-phosphate (R01829, EC 4.1.2.13). Catalysed by fructose-bisphosphate aldolase, class I: LUA81_02285.
(9) From the product of step 7: D-Erythrose 4-phosphate + D-Fructose 6-phosphate => Sedoheptulose 7-phosphate + D-Glyceraldehyde 3-phosphate. Sedoheptulose 7-phosphate + D-Glyceraldehyde 3-phosphate <=> D-Erythrose 4-phosphate + D-Fructose 6-phosphate (R08575, EC 2.2.1.2). Catalysed by transaldolase: fsa (LUA81_04740).
(10) From the product of step 8: Sedoheptulose 1,7-bisphosphate => Sedoheptulose 7-phosphate. Reaction R01845. No gene is listed for this step.
(11) Sedoheptulose 7-phosphate + D-Glyceraldehyde 3-phosphate <=> D-Ribose 5-phosphate + D-Xylulose 5-phosphate (R01641, EC 2.2.1.1). Catalysed by transketolase: tkt.
(12) D-Ribose 5-phosphate <=> D-Ribulose 5-phosphate (R01056, EC 5.3.1.6). Catalysed by ribose 5-phosphate isomerase B: rpiB (LUA81_04375).
(13) From the product of step 11: D-Xylulose 5-phosphate => D-Ribulose 5-phosphate. D-Ribulose 5-phosphate <=> D-Xylulose 5-phosphate (R01529, EC 5.1.3.1). Catalysed by ribulose-phosphate 3-epimerase: rpe (LUA81_02215).
(14) D-Ribulose 5-phosphate => D-Ribulose 1,5-bisphosphate. Reaction R01523. No gene is listed for this step.

## Further reactions
Oxaloacetate => (S)-Malate. (S)-Malate + NAD+ <=> Oxaloacetate + NADH + H+ (R00342, EC 1.1.1.37). Catalysed by malate dehydrogenase: mdh (LUA81_04370).

## Modules complete in this genome
CAM (Crassulacean acid metabolism), light (M00169)
